Murein Recycling in Cyclobacterium lianum CGMCC 1 6102
Subsystem of EMBL GEMs Cyclobacterium lianum CGMCC 1 6102, a genome-scale metabolic model of Cyclobacterium lianum CGMCC 1 6102. It holds 28 reactions and 16 genes.
The model file names no subsystems; reactions are grouped by the subsystem or pathway that their identifiers have in BiGG, VMH, KEGG or MetaCyc, so a group may be only a fragment of its pathway.

1. D-alanine-D-alanine dipeptidase, EC 3.4.13.22
   D-Alanyl-D-alanine + H2O => 2 D-Alanine  (cytosol)
   Genes: WP_073095544.1

2. L-alanyl-gamma-glutamate epimerase, EC 5.1.1.20
   L-alanine-D-glutamate <=> L-alanine-L-glutamate  (cytosol)
   Genes: WP_073096466.1

3. L-alanyl-gamma-L-glutamate peptidase, EC 3.4.13.18
   L-alanine-L-glutamate + H2O => L-Alanine + L-Glutamate  (cytosol)

4. Murein D,D-endopeptidase (murein5px4p) (periplasm)
   H2O + Two disacharide linked murein units, pentapeptide crosslinked tetrapeptide (A2pm->D-ala) (middle of chain) => Two linked disacharide pentapeptide and tetrapeptide murein units (uncrosslinked, middle of chain)  (periplasm)
   Genes: WP_073097099.1

5. Murein D,D-endopeptidase (murein4px4px4p) (periplasm)
   H2O + Three disacharide linked murein units (tetrapeptide crosslinked tetrapeptide (A2pm->D-ala) & tetrapeptide corsslinked tetrapeptide (A2pm->D-ala)) (middle of chain) => Three disacharide linked murein units (tetrapeptide crosslinked tetrapeptide (A2pm->D-ala), one uncrosslinked tetrapaptide) (middle of chain)  (periplasm)
   Genes: WP_073097099.1

6. Murein lytic transglycosylase (murein4px4p4p) (periplasm)
   Three disacharide linked murein units (tetrapeptide crosslinked tetrapeptide (A2pm->D-ala), one uncrosslinked tetrapaptide) (middle of chain) => N-Acetyl-D-glucosamine(anhydrous)N-Acetylmuramyl-tetrapeptide + Two disacharide linked murein units, tetrapeptide corsslinked tetrapeptide (A2pm->D-ala) (middle of chain)  (periplasm)
   Genes: WP_073090691.1 or WP_073094281.1 or WP_073096029.1

7. N-Acetyl-D-glucosamine(anhydrous)N-Acetylmuramyl-tetrapeptide amidase (periplasm)
   N-Acetyl-D-glucosamine(anhydrous)N-Acetylmuramyl-tetrapeptide + H2O => L-alanine-D-glutamate-meso-2,6-diaminoheptanedioate-D-alanine + N-Acetyl-D-glucosamine(anhydrous)N-Acetylmuramic acid  (periplasm)
   Genes: WP_073095441.1

8. Tetrapeptide (LalaDgluMdapDala) transport via ABC system (periplasm)
   ATP [cytosol] + H2O [cytosol] + L-alanine-D-glutamate-meso-2,6-diaminoheptanedioate-D-alanine [periplasm] => L-alanine-D-glutamate-meso-2,6-diaminoheptanedioate-D-alanine [cytosol] + ADP [cytosol] + H+ [cytosol] + Phosphate [cytosol]

9. Tetrapeptide L,D-carboxypeptidase
   L-alanine-D-glutamate-meso-2,6-diaminoheptanedioate-D-alanine + H2O => L-alanine-D-glutamate-meso-2,6-diaminoheptanedioate + D-Alanine  (cytosol)
   Genes: WP_073097100.1

10. UDP-N-acetylmuramate:L-alanyl-gamma-D-glutamyl-meso-diaminopimelate ligase
   L-alanine-D-glutamate-meso-2,6-diaminoheptanedioate + ATP + UDP-N-acetylmuramate => ADP + H+ + Phosphate + UDP-N-acetylmuramoyl-L-alanyl-D-gamma-glutamyl-meso-2,6-diaminopimelate  (cytosol)

11. GlcNAc-anhMurNAc transport in via proton symport (periplasm)
   N-Acetyl-D-glucosamine(anhydrous)N-Acetylmuramic acid [periplasm] + H+ [periplasm] => N-Acetyl-D-glucosamine(anhydrous)N-Acetylmuramic acid [cytosol] + H+ [cytosol]

12. N-Acetyl-D-glucosamine(anhydrous)N-Acetylmuramyl beta -1,4-N-acetylglucosaminidase
   N-Acetyl-D-glucosamine(anhydrous)N-Acetylmuramic acid + H2O => N-Acetyl-D-glucosamine + 1,6-anhydrous-N-Acetylmuramate  (cytosol)

13. N-acetylglucosamine kinase, EC 2.7.1.59
   N-Acetyl-D-glucosamine + ATP => N-Acetyl-D-glucosamine 6-phosphate + ADP + H+  (cytosol)

14. 1,6-anhydrous-N-Acetylmuramate kinase
   1,6-anhydrous-N-Acetylmuramate + ATP + H2O => N-acetylmuramate 6-phosphate + ADP + H+  (cytosol)
   Genes: WP_073092552.1

15. GlcNAc-anhMurNAc tetrapeptide transport in via proton symport (periplasm)
   N-Acetyl-D-glucosamine(anhydrous)N-Acetylmuramyl-tetrapeptide [periplasm] + H+ [periplasm] => N-Acetyl-D-glucosamine(anhydrous)N-Acetylmuramyl-tetrapeptide [cytosol] + H+ [cytosol]

16. N-Acetyl-D-glucosamine(anhydrous)N-Acetylmuramyl-tetrapeptide amidase
   N-Acetyl-D-glucosamine(anhydrous)N-Acetylmuramyl-tetrapeptide + H2O => L-alanine-D-glutamate-meso-2,6-diaminoheptanedioate-D-alanine + N-Acetyl-D-glucosamine(anhydrous)N-Acetylmuramic acid  (cytosol)
   Genes: WP_073095441.1

17. N-Acetyl-D-glucosamine(anhydrous)N-Acetylmuramyl-tetrapeptide L,D-carboxypeptidase
   N-Acetyl-D-glucosamine(anhydrous)N-Acetylmuramyl-tetrapeptide + H2O => D-Alanine + N-Acetyl-D-glucosamine(anhydrous)N-Acetylmuramyl-tripeptide  (cytosol)
   Genes: WP_073097100.1

18. N-Acetyl-D-glucosamine(anhydrous)N-Acetylmuramyl-tripeptide amidase
   N-Acetyl-D-glucosamine(anhydrous)N-Acetylmuramyl-tripeptide + H2O => L-alanine-D-glutamate-meso-2,6-diaminoheptanedioate + N-Acetyl-D-glucosamine(anhydrous)N-Acetylmuramic acid  (cytosol)
   Genes: WP_073095441.1

19. N-Acetyl-D-glucosamine(anhydrous)N-Acetylmuramyl-tetrapeptide beta -1,4-N-acetylglucosaminidase
   N-Acetyl-D-glucosamine(anhydrous)N-Acetylmuramyl-tetrapeptide + H2O => N-Acetyl-D-glucosamine + 1,6-anhydrous-N-Acetylmuramyl-tetrapeptide  (cytosol)

20. Anhydrous-N-Acetylmuramyl-tetrapeptide amidase
   1,6-anhydrous-N-Acetylmuramyl-tetrapeptide + H2O => L-alanine-D-glutamate-meso-2,6-diaminoheptanedioate-D-alanine + 1,6-anhydrous-N-Acetylmuramate  (cytosol)
   Genes: WP_073095441.1

21. Anhydrous-N-Acetylmuramyl-tetrapeptide L,D-carboxypeptidase
   1,6-anhydrous-N-Acetylmuramyl-tetrapeptide + H2O => D-Alanine + 1,6-anhydrous-N-Acetylmuramyl-tripeptide  (cytosol)
   Genes: WP_073097100.1

22. Anhydrous-N-Acetylmuramyl-tripeptide amidase
   1,6-anhydrous-N-Acetylmuramyl-tripeptide + H2O => L-alanine-D-glutamate-meso-2,6-diaminoheptanedioate + 1,6-anhydrous-N-Acetylmuramate  (cytosol)
   Genes: WP_073095441.1

23. Murein D,D-endopeptidase (murein4px4p) (periplasm)
   H2O + Two disacharide linked murein units, tetrapeptide corsslinked tetrapeptide (A2pm->D-ala) (middle of chain) => Two linked disacharide tetrapeptide murein units (uncrosslinked, middle of chain)  (periplasm)
   Genes: WP_073097099.1

24. Murein lytic transglycosylase (murein4p4p) (periplasm)
   Two linked disacharide tetrapeptide murein units (uncrosslinked, middle of chain) => 2 N-Acetyl-D-glucosamine(anhydrous)N-Acetylmuramyl-tetrapeptide  (periplasm)
   Genes: WP_073090691.1 or WP_073094281.1 or WP_073096029.1

25. Murein L,D-endopeptidase (murein5px3p) (periplasm)
   H2O + Two disacharide linked murein units, pentapeptide corsslinked tripeptide (A2pm->A2pm) (middle of chain) => Two linked disacharide pentapeptide and tripeptide murein units (uncrosslinked, middle of chain)  (periplasm)
   Genes: WP_073094342.1 or WP_073094431.1 or WP_073095708.1 or WP_073095711.1 or WP_073095902.1 or WP_073097045.1 or WP_084097138.1

26. Murein lytic transglycosylase (murein4p3p) (periplasm)
   Two linked disacharide tetrapeptide and tripeptide murein units (uncrosslinked, middle of chain) => N-Acetyl-D-glucosamine(anhydrous)N-Acetylmuramyl-tripeptide + N-Acetyl-D-glucosamine(anhydrous)N-Acetylmuramyl-tetrapeptide  (periplasm)
   Genes: WP_073090691.1 or WP_073094281.1 or WP_073096029.1

27. N-Acetyl-D-glucosamine(anhydrous)N-Acetylmuramyl-tripeptide amidase (periplasm)
   N-Acetyl-D-glucosamine(anhydrous)N-Acetylmuramyl-tripeptide + H2O => L-alanine-D-glutamate-meso-2,6-diaminoheptanedioate + N-Acetyl-D-glucosamine(anhydrous)N-Acetylmuramic acid  (periplasm)
   Genes: WP_073095441.1

28. Tripeptide (LalaDgluMdap) transport via ABC system (periplasm)
   ATP [cytosol] + H2O [cytosol] + L-alanine-D-glutamate-meso-2,6-diaminoheptanedioate [periplasm] => L-alanine-D-glutamate-meso-2,6-diaminoheptanedioate [cytosol] + ADP [cytosol] + H+ [cytosol] + Phosphate [cytosol]